gamma-hexachlorocyclohexane degradation in Hypericibacter adhaerens
Subsystem of Hypericibacter-adhaerens (paromita98/RECONSTRUCTION-OF-GENOME-SCALE-METABOLIC-MODEL), a genome-scale metabolic model of Hypericibacter adhaerens. It holds 3 reactions.

- H+ + NADH + Maleylacetate -> NAD + 3-Oxoadipate in the cytosol. 3-oxoadipate:NAD+ oxidoreductase (EC 1.3.1.32), no gene assigned.
- H+ + NADPH + Maleylacetate -> NADP + 3-Oxoadipate in the cytosol. 3-oxoadipate:NADP+ oxidoreductase (EC 1.3.1.32), no gene assigned.
- H+ + NADH + 5-Methylmaleylacetate -> NAD + 2-Methyl-3-oxoadipate in the cytosol. maleylacetate reductase (EC 1.3.1.32), no gene assigned.